A KEGG organism pathway
Organism: Rothia mucilaginosa (Prokaryotes > Bacteria > Actinomycetota > Rothia)
Genes are placed on KEGG's reference pathway by orthology. The organism may not use every step.

Reactions
- Hexadecanoic acid <=> Palmitoyl-CoA. ATP + Hexadecanoic acid + CoA <=> AMP + Palmitoyl-CoA + Diphosphate (R01280, EC 6.2.1.3). Catalysed by long-chain-fatty-acid---CoA ligase: RMDY18_13720, RMDY18_14180, RMDY18_02240.
- Primary alcohol <=> Aldehyde. Primary alcohol + NAD+ <=> Aldehyde + NADH + H+ (R00623, EC 1.1.1.1). Catalysed by alcohol dehydrogenase, propanol-preferring: RMDY18_08320.

Name of this pathway: Fatty acid degradation - Rothia mucilaginosa
KEGG pathway rmu00071
Class: Metabolism > Lipid metabolism

Modules complete in this genome
- beta-Oxidation, acyl-CoA synthesis (M00086)
